One subsystem of EMBL GEMs Chroococcidiopsis thermalis PCC 7203, a genome-scale metabolic model of Chroococcidiopsis thermalis PCC 7203: 4 reactions and 1 gene.
The model file names no subsystems; reactions are grouped by the subsystem or pathway that their identifiers have in BiGG, VMH, KEGG or MetaCyc, so a group may be only a fragment of its pathway.

- 5 L Glutamyl L alanine -> L-Alanine + 5-Oxoproline in the cytosol. GGLUCT2, no gene assigned.
- ATP + CoA + Phthiocerol precursor -> AMP + Diphosphate + Phthiocerol precursor bound coenzyme A in the cytosol. FACOALPREPH, no gene assigned.
- Acyl carrier protein + Phthiocerol precursor bound coenzyme A <-> CoA + Phthiocerol precursor bound ACP in the cytosol. PREPTTA, no gene assigned.
- H2O + Phthiocerol precursor bound ACP -> Acyl carrier protein + H+ + Phthiocerol precursor in the cytosol. PREPHACPH, encoded by WP_015155656.1.

Subsystem: Membrane Metabolism